Organism: Zea mays P39
Source: MaizeGDB_E2P2_P39 E2P2 pathway table (computationally predicted pathway/genome database)

Steps:
1. a [biotin carboxyl-carrier protein]-L-lysine + biotin + ATP => diphosphate + AMP + a [biotin carboxyl-carrier protein]-N6-biotinyl-L-lysine + H+ (EC 6.3.4.15)
   enzyme: biotin--[biotin carboxyl-carrier protein] ligase, encoded by Zm00040ab248130
2. 2 [biotin carboxyl-carrier protein]-N6-biotinyl-L-lysine => a [biotin carboxyl-carrier-protein dimer]-N6-biotinyl-L-lysine (spontaneous)
3. a [biotin carboxyl-carrier-protein dimer]-N6-biotinyl-L-lysine + hydrogen carbonate + ATP => phosphate + a [carboxyl-carrier protein dimer]-N6-carboxybiotinyl-L-lysine + ADP + H+ (EC 6.3.4.14)
   enzyme: biotin carboxylase, encoded by Zm00040ab064310, Zm00040ab068700, Zm00040ab092540, Zm00040ab202730, Zm00040ab238740, Zm00040ab320000, Zm00040ab390900, Zm00040ab446680
   follows step 4
4. acetyl-CoA + a [carboxyl-carrier protein dimer]-N6-carboxybiotinyl-L-lysine => malonyl-CoA + a [biotin carboxyl-carrier-protein dimer]-N6-biotinyl-L-lysine (EC 2.1.3.15)
   no enzyme is linked to this step in the database

Genes (9): Zm00040ab248130, Zm00040ab064310, Zm00040ab068700, Zm00040ab092540, Zm00040ab202730, Zm00040ab238740, Zm00040ab320000, Zm00040ab390900, Zm00040ab446680

Pathway name: biotin-carboxyl carrier protein assembly

Identifier: PWY0-1264
Synonyms: BCCP assembly; [biotin-carboxyl carrier protein]
Pathway class: Generation of Precursor Metabolites and Energy
Linked pathways: acetyl-CoA -> pyruvate decarboxylation to acetyl CoA; malonyl-CoA -> fatty acid biosynthesis initiation I
Evidence in the reference record: experimental

Summary (from the reference record of this pathway):
General Background Biotin-dependent carboxylases constitute a group of enzymes with many common features in structure and mechanism. These enzymes have been identified in prokaryotic and eukaryotic organisms. Some members of this family include acetyl-CoA carboxylase, propionyl-CoA carboxylase, pyruvate decarboxylase and the Propionibacterium freudenreichii transcarboxylase [PMID 8366018]. These enzymes are involved in various metabolic reactions such as lipogenesis, gluconeogenesis, and amino acid metabolism. Another group of bioin-dependent enzymes are the decarboxylases mediating sodium transport [PMID 2896195] (for an example, see biotin-dependent malonate decarboxylase from Malonomonas rubra). The different biotin-dependent enzymes have different architectures in different organisms. For example, eukaryotic acetyl-CoA carboxylases contain three functional modules in one large polypeptide (biotin carboxylase/biotin-carboxyl-carrier protein/carboxyltransferase), eukaryotic propionyl-CoA-carboxylases and bifunctional acetyl/propionyl-CoA carboxylases of Mycobacteria are composed of a coupled biotin carboxylase/biotin-carboxyl-carrier protein polypeptide and separate carboxyltransferase proteins, while all the subunits of Escherichia coli acetyl-CoA carboxylase exist as single proteins [PMID 8102604, 7909542, 8772169]. About This Pathway The enzyme acetyl-CoA carboxylase is one of the key enzymes in the biosynthesis of fatty acids (see superpathway of fatty acid biosynthesis initiation (E. coli)). The Escherichia coli K-12 enzyme complex is composed of two catalytic units and one carrier protein, encoded by four different genes. The catalytic units are biotin carboxylase (BC), a homodimer encoded by the accC gene, and acetyl-CoA carboxylase (ACCT), an α2β2 tetramer, encoded by the accA and accD genes. The carrier protein is the biotin carboxyl carrier protein (BCCP), a homodimer encoded by the accB gene. The BCCP monomer is biotinylated by the enzyme biotin-[acetyl-CoA-carboxylase] ligase. Following dimerization of the biotinylated monomers, biotin carboxylase (BC) catalyzes the addition of CO2 to the carrier protein dimer, forming a carboxylated-biotinylated [BCCP dimer] (carboxy-BCCP). a carboxylated-biotinylated [BCCP dimer] in turn is the substrate for ACCT, which transfers the carboxy group to acetyl-CoA, resulting in the formation of malonyl-CoA and the regeneration of biotin carboxyl carrier protein (dimer). Both biotinylation and carboxylation of the carrier protein require ATP, while the last step, transfer of the carboxy group to acetyl-CoA, does not [PMID 15749055]. The pathway has been summarized by the EC reaction 6.4.1.2, as follows: ATP + acetyl-CoA + hydrogencarbonate → malonyl-CoA + ADP + phosphate + H+
